XMP biosynthesis via de novo pathway in Aaosphaeria arxii CBS 175.79

Class: Purine metabolism. Proteins placed by automatic annotation (unreviewed entries).

Sub-pathway: XMP from IMP
Step 1 of 1: IMP dehydrogenase (EC 1.1.1.205). Genes: BU24DRAFT_449564 (A0A6A5XXE5)
  IMP + NAD(+) + H2O = XMP + NADH + H(+) [RHEA:11708]
